Vegetative structure development

Organism: Glycine soja
Source: Plant Reactome R-GSO-9031670; GO: developmental vegetative growth (GO:0080186)

Inferred computationally, by protein orthology, from the curated rice pathway; names of forms and residue numbers follow that pathway's proteins.

Part of: Growth and developmental processes
Child pathways:
- Regulation of leaf development
- Root structure development

Participating genes (sub-pathways included) (102): LOC114367658, LOC114367696, LOC114370153, LOC114370801, LOC114371561, LOC114372266, LOC114372462, LOC114373426, LOC114374276, LOC114374779, LOC114375191, LOC114376277, LOC114376289, LOC114376306, LOC114376322, LOC114376434, LOC114376448, LOC114377292, LOC114378159, LOC114378422, LOC114378568, LOC114379691, LOC114380195, LOC114380871, LOC114381957, LOC114382148, LOC114382295, LOC114382505, LOC114383767, LOC114384702, LOC114385005, LOC114386934, LOC114387426, LOC114387911, LOC114387939, LOC114387976, LOC114388112, LOC114388901, LOC114389299, LOC114389300, LOC114389342, LOC114390437, LOC114390646, LOC114391831, LOC114392722, LOC114392986, LOC114393599, LOC114393790, LOC114395052, LOC114395212, LOC114395456, LOC114396550, LOC114396720, LOC114397139, LOC114397738, LOC114398974, LOC114398981, LOC114399013, LOC114399214, LOC114399788, LOC114400132, LOC114400853, LOC114401763, LOC114402316, LOC114402636, LOC114403299, LOC114403492, LOC114406711, LOC114406895, LOC114407205, LOC114407330, LOC114408843, LOC114410155, LOC114412377, LOC114412681, LOC114412819, LOC114412821, LOC114413673, LOC114414834, LOC114415710, LOC114415966, LOC114417884, LOC114417980, LOC114418334, LOC114418921, LOC114419383, LOC114419593, LOC114419622, LOC114419626, LOC114419656, LOC114420288, LOC114421226, LOC114421424, LOC114421491, LOC114421609, LOC114422536, LOC114423341, LOC114423839, LOC114424245, LOC114425005, LOC114425133, LOC114425409